GMP biosynthesis in Bacillus smithii 7_3_47FAA

Class: Purine metabolism. Proteins placed by automatic annotation (unreviewed entries).

Sub-pathway: GMP from XMP (L-Gln route)
Step 1 of 1: GMP synthase (glutamine-hydrolyzing) (EC 6.3.5.2). Genes: guaA (HMPREF1015_02447, G9QL37)
  XMP + L-glutamine + ATP + H2O = GMP + L-glutamate + AMP + diphosphate + 2 H(+) [RHEA:11680]
